One subsystem of Path2Models BMID000000141973, a genome-scale metabolic model of Rickettsia parkeri (strain Portsmouth): 10 reactions and 3 genes.
The model assigns no subsystems; reactions are grouped by the KEGG pathway of their KEGG reaction, so a group may be only a fragment of its pathway. Arrows are two-way because the pipeline did not curate directions.

1. (S)-3-Hydroxybutanoyl-CoA:NAD+ oxidoreductase, EC 1.1.1.157, 1.1.1.211, 1.1.1.35
   H(+) + NADH(2-) + acetoacetyl-CoA(4-) ⇌ (S)-3-hydroxybutanoyl-CoA(4-) + NAD(+)  (intracellular)
   Genes: MC1_04740

2. (S)-hydroxyhexanoyl-CoA:NAD+ oxidoreductase, EC 1.1.1.211, 1.1.1.35
   H(+) + NADH(2-) + 3-oxohexanoyl-CoA ⇌ (S)-3-hydroxyhexanoyl-CoA + NAD(+)  (intracellular)
   Genes: MC1_04740

3. (S)-hydroxyoctanoyl-CoA:NAD+ oxidoreductase, EC 1.1.1.211, 1.1.1.35
   H(+) + NADH(2-) + 3-oxooctanoyl-CoA ⇌ (S)-3-hydroxyoctanoyl-CoA + NAD(+)  (intracellular)
   Genes: MC1_04740

4. (S)-hydroxydecanoyl-CoA:NAD+ oxidoreductase, EC 1.1.1.211, 1.1.1.35
   H(+) + NADH(2-) + 3-oxodecanoyl-CoA ⇌ (S)-3-hydroxydecanoyl-CoA + NAD(+)  (intracellular)
   Genes: MC1_04740

5. (S)-3-hydroxydodecanoyl-CoA:NAD+ oxidoreductase, EC 1.1.1.211, 1.1.1.35
   H(+) + NADH(2-) + 3-oxolauroyl-CoA ⇌ (S)-3-hydroxylauroyl-CoA + NAD(+)  (intracellular)
   Genes: MC1_04740

6. (S)-3-Hydroxytetradecanoyl-CoA:NAD+ oxidoreductase, EC 1.1.1.211, 1.1.1.35
   H(+) + NADH(2-) + 3-oxotetradecanoyl-CoA ⇌ (S)-3-hydroxytetradecanoyl-CoA + NAD(+)  (intracellular)
   Genes: MC1_04740

7. (S)-3-Hydroxyhexadecanoyl-CoA:NAD+ oxidoreductase, EC 1.1.1.211, 1.1.1.35
   H(+) + NADH(2-) + 3-oxopalmitoyl-CoA(4-) ⇌ NAD(+) + (S)-3-hydroxypalmitoyl-CoA  (intracellular)
   Genes: MC1_04740

8. Long-chain-fatty-acid:[acyl-carrier-protein] ligase (AMP-forming), EC 6.2.1.20
   ATP + oleate + holo-[acyl-carrier protein] ⇌ diphosphate(3-) + AMP + acyl-[acyl-carrier protein]  (intracellular)
   Genes: MC1_05355

9. butanoyl-CoA:acetyl-CoA C-butanoyltransferase, EC 2.3.1.155, 2.3.1.16, 2.3.1.9
   CoA + 3-oxohexanoyl-CoA ⇌ acetyl-CoA(4-) + butanoyl-CoA  (intracellular)
   Genes: MC1_06330

10. Acetyl-CoA:acetyl-CoA C-acetyltransferase, EC 2.3.1.16, 2.3.1.9
   CoA + acetoacetyl-CoA(4-) ⇌ 2 acetyl-CoA(4-)  (intracellular)
   Genes: MC1_06330

Subsystem: Fatty acid degradation